(R)-pantothenate biosynthesis in Gracilibacillus boraciitolerans JCM 21714

Class: Cofactor biosynthesis. Proteins placed by automatic annotation (unreviewed entries).

Sub-pathway: (R)-pantoate from 3-methyl-2-oxobutanoate
Step 1 of 2: 3-methyl-2-oxobutanoate hydroxymethyltransferase (EC 2.1.2.11). Genes: panB (JCM21714_340, W4VDU7)
  (6R)-5,10-methylene-5,6,7,8-tetrahydrofolate + 3-methyl-2-oxobutanoate + H2O = 2-dehydropantoate + (6S)-5,6,7,8-tetrahydrofolate [RHEA:11824]

Sub-pathway: beta-alanine from L-aspartate
Step 1 of 1: aspartate 1-decarboxylase (EC 4.1.1.11). Genes: panD (JCM21714_342, W4VF48)
  L-aspartate + H(+) = beta-alanine + CO2 [RHEA:19497]

Sub-pathway: (R)-pantothenate from (R)-pantoate and beta-alanine
Step 1 of 1: pantoate--beta-alanine ligase (AMP-forming) (EC 6.3.2.1). Genes: panC (JCM21714_341, W4VF04)
  (R)-pantoate + beta-alanine + ATP = (R)-pantothenate + AMP + diphosphate + H(+) [RHEA:10912]
